5-phospho-alpha-D-ribose 1-diphosphate biosynthesis in Caryophanon tenue

Class: Metabolic intermediate biosynthesis. Proteins placed by automatic annotation (unreviewed entries).

Sub-pathway: 5-phospho-alpha-D-ribose 1-diphosphate from D-ribose 5-phosphate (route I)
Step 1 of 1: ribose-phosphate diphosphokinase (EC 2.7.6.1). Genes: prs (A6M13_14825, A0A1C0YCF7)
  D-ribose 5-phosphate + ATP = 5-phospho-alpha-D-ribose 1-diphosphate + AMP + H(+) [RHEA:15609]

Not placed at a step:
Member: phosphopentomutase (EC 5.4.2.7). Genes: deoB (A6M13_10775, A0A1C0YKQ8)
  2-deoxy-alpha-D-ribose 1-phosphate = 2-deoxy-D-ribose 5-phosphate [RHEA:27658]
  alpha-D-ribose 1-phosphate = D-ribose 5-phosphate [RHEA:18793]
